Organism: Streptomyces ipomoeae 91-03. Proteins placed by automatic annotation (unreviewed entries).

Member: glutathione gamma-glutamate hydrolase (EC 3.4.19.13); gamma-glutamyltransferase (EC 2.3.2.2). Genes: ggt (STRIP9103_08111, L1L8P8)
  an S-substituted glutathione + H2O = an S-substituted L-cysteinylglycine + L-glutamate [RHEA:59468]
  an N-terminal (5-L-glutamyl)-[peptide] + an alpha-amino acid = 5-L-glutamyl amino acid + an N-terminal L-alpha-aminoacyl-[peptide] [RHEA:23904]
  glutathione + H2O = L-cysteinylglycine + L-glutamate [RHEA:28807]

Pathway: glutathione metabolism (sulfur metabolism) in Streptomyces ipomoeae 91-03.
